pyruvate decarboxylation to acetyl CoA

Organism: Brassica oleracea var. capitata
Source: Boleracea_capitataCyc enzyme list, placed on PMN pathways by enzyme name (computationally predicted pathway/genome database)

Identifier: PYRUVDEHYD-PWY
Synonyms: pyruvate dehydrogenase complex; acetyl-CoA biosynthesis I (pyruvate dehydrogenase complex); pyruvic acid decarboxylation to acetyl CoA; pyruvate dehydrogenase system
Pathway class: Acetyl-CoA Biosynthesis; Carboxylic Acid Degradation
Part of: superpathway of acetyl-CoA biosynthesis; superpathway of cytosolic glycolysis (plants), pyruvate dehydrogenase and TCA cycle
Linked pathways: pyruvate -> Glycolysis; acetyl-CoA -> TCA cycle
Evidence in the reference record: experimental

Summary (from the reference record of this pathway):
General Information: 2-Oxo acid dehydrogenase complexes convert 2-oxo acids to the corresponding acyl-CoA derivatives in an irreversible reaction. Five members of this family are known at present, including the pyruvate dehydrogenase complex, the 2-oxoglutarate dehydrogenase complex, the branched-chain α-keto acid dehydrogenase complex, the glycine dehydrogenase complex, and the acetoin dehydrogenase complex. The 2-oxo acid dehydrogenase complexes share a common structure. They consist of three main components, namely a 2-oxo acid dehydrogenase (E1), a dihydrolipoamide acyltransferase (E2), and dihydrolipoamide dehydrogenase (E3). Plants have two forms of pyruvate dehydrogenase complex, one in the plastid and the other in the mitochondrion. The two complexes have distinct physiological roles. The plastid pyruvate dehydrogenase complex provides the main acetyl-CoA source for de novo fatty acid biosynthesis (fatty acid biosynthesis initiation I). The mitochondrial complex provides acetyl-CoA for the TCA cycle II (plants and fungi) cycle and NADH for oxidative phosphorylation. Both complexes are feedback inhibited by acetyl-CoA and NADH. However the two complexes differ in other aspects of enzyme characteristics. The mitochondrial complex but not the plastid one is regulated by phosphorylation. The plastid complex requires higher Mg2+ concentration and more alkaline pH for maximal enzyme activity [PMID 12631264].

Reactions in order:
1. coenzyme A + a [pyruvate dehydrogenase E2 protein] N6-S-acetyldihydrolipoyl-L-lysine => acetyl-CoA + a [pyruvate dehydrogenase E2 protein] N6-dihydrolipoyl-L-lysine (EC 2.3.1.12; RXN0-1133)
   enzyme: lipoate acetyltransferase, encoded by Bol009141, Bol025027, Bol035555, Bol019781, Bol032595, Bol032596, Bol040425, Bol021362, Bol042765, Bol015688, Bol039057, Bol019395
   follows step 3
2. a [pyruvate dehydrogenase E2 protein] N6-dihydrolipoyl-L-lysine + NAD+ => a [pyruvate dehydrogenase E2 protein] N6-lipoyl-L-lysine + NADH + H+ (EC 1.8.1.4; RXN0-1132)
   enzyme: dihydrolipoamide dehydrogenase, encoded by Bol022966, Bol036873, Bol037203, Bol045159
3. pyruvate + a [pyruvate dehydrogenase E2 protein] N6-lipoyl-L-lysine + H+ => a [pyruvate dehydrogenase E2 protein] N6-S-acetyldihydrolipoyl-L-lysine + CO2 (EC 1.2.4.1; RXN0-1134)
   enzyme: pyruvate:[dihydrolipoyllysine-residue acetyltransferase]-lipoyllysine 2-oxidoreductase, encoded by Bol036572, Bol018445, Bol027370, Bol027369, Bol008536, Bol040718, Bol022522, Bol005799, Bol004391, Bol032973

Genes (26): Bol009141, Bol025027, Bol035555, Bol019781, Bol032595, Bol032596, Bol040425, Bol021362, Bol042765, Bol015688, Bol039057, Bol019395, Bol022966, Bol036873, Bol037203, Bol045159, Bol036572, Bol018445, Bol027370, Bol027369, Bol008536, Bol040718, Bol022522, Bol005799, Bol004391, Bol032973
